Ribosome - Caldicellulosiruptor kronotskyensis
KEGG pathway ckn03010
Organism: Caldicellulosiruptor kronotskyensis (Prokaryotes > Bacteria > other Bacillota > Caldicellulosiruptor)
Projected from a reference pathway through KEGG orthologs, so not all of it need apply to this organism.
Class: Genetic Information Processing > Translation

## Genes
- Calkro_0655: RNA-binding S1 domain-containing protein [K02945]
- Calkro_0897: ribosomal protein S2 [K02967]
- Calkro_0974: ribosomal protein S3 [K02982]
- Calkro_0995: ribosomal protein S4 [K02986]
- Calkro_0985: ribosomal protein S5 [K02988]
- Calkro_0535: ribosomal protein S6 [K02990]
- Calkro_1845: ribosomal protein S7 [K02992]
- Calkro_0982: ribosomal protein S8 [K02994]
- Calkro_0588: ribosomal protein S9 [K02996]
- Calkro_0967: ribosomal protein S10 [K02946]
- Calkro_0994: 30S ribosomal protein S11 [K02948]
- Calkro_1846: ribosomal protein S12 [K02950]
- Calkro_0993: 30S ribosomal protein S13 [K02952]
- Calkro_0981: ribosomal protein S14 [K02954]
- Calkro_1638: ribosomal protein S15 [K02956]
- Calkro_1714: ribosomal protein S16 [K02959]
- Calkro_0977: 30S ribosomal protein S17 [K02961]
- Calkro_0537: ribosomal protein S18 [K02963]
- Calkro_0972: ribosomal protein S19 [K02965]
- Calkro_0796: ribosomal protein S20 [K02968]
- Calkro_1433: ribosomal protein S21 [K02970]
- Calkro_1184: ribosomal protein L1 [K02863]
- Calkro_0971: ribosomal protein L2 [K02886]
- Calkro_0968: 50S ribosomal protein L3 [K02906]
- Calkro_0969: ribosomal protein L4/L1e [K02926]
- Calkro_0980: ribosomal protein L5 [K02931]
- Calkro_0983: ribosomal protein L6 [K02933]
- Calkro_1186: ribosomal protein L7/L12 [K02935]
- Calkro_1773: ribosomal protein L9 [K02939]
- Calkro_1185: ribosomal protein L10 [K02864]
- Calkro_1183: ribosomal protein L11 [K02867]
- Calkro_0587: ribosomal protein L13 [K02871]
- Calkro_0978: ribosomal protein L14 [K02874]
- Calkro_0986: ribosomal protein L15 [K02876]
- Calkro_0975: ribosomal protein L16 [K02878]
- Calkro_0997: ribosomal protein L17 [K02879]
- Calkro_0984: ribosomal protein L18 [K02881]
- Calkro_1710: ribosomal protein L19 [K02884]
- Calkro_1494: ribosomal protein L20 [K02887]
- Calkro_1584: ribosomal protein L21 [K02888]
- Calkro_0973: ribosomal protein L22 [K02890]
- Calkro_0970: Ribosomal protein L25/L23 [K02892]
- Calkro_0979: ribosomal protein L24 [K02895]
- Calkro_1453: ribosomal 5S rRNA E-loop binding protein Ctc/L25/TL5 [K02897]
- Calkro_1582: ribosomal protein L27 [K02899]
- Calkro_0439: ribosomal protein L28 [K02902]
- Calkro_0976: ribosomal protein L29 [K02904]
- Calkro_1626: ribosomal protein L31 [K02909]
- Calkro_1442: ribosomal protein L32 [K02911]
- Calkro_1180: ribosomal protein L33 [K02913]
- Calkro_2583: ribosomal protein L34 [K02914]
- Calkro_1495: ribosomal protein L35 [K02916]
- Calkro_0992: ribosomal protein L36 [K02919]
- Calkro_1847: ribosomal protein L7Ae/L30e/S12e/Gadd45 [K07590]
- Calkro_R0025: 16S ribosomal RNA [K01977]
- Calkro_R0060: 16S ribosomal RNA [K01977]
- Calkro_R0008: 16S ribosomal RNA [K01977]
- Calkro_R0009: 23S ribosomal RNA [K01980]
- Calkro_R0057: 23S ribosomal RNA [K01980]
- Calkro_R0028: 23S ribosomal RNA [K01980]
- Calkro_R0010: 5S ribosomal RNA [K01985]
- Calkro_R0029: 5S ribosomal RNA [K01985]
- Calkro_R0056: 5S ribosomal RNA [K01985]
